Organism: Mus musculus

Inferred computationally, by protein orthology, from the curated human pathway; names of forms and residue numbers follow that pathway's proteins.

Steps, following the curated links (steps without a link are placed after those that make their inputs):

Step 1: JAK3 binds JAK3 inhibitors
Inputs: JAK3 inhibitors + JAK3
Outputs: JAK3:JAK3 inhibitors
Compartment: cytosol
Where:
  JAK3 inhibitors = any of LY3009104, ACP-196, INC424, CP-690550, ibrutinib
  LY3009104 = baricitinib [Guide to Pharmacology:7792]
  ACP-196 = acalabrutinib [Guide to Pharmacology:8912]
  INC424 = ruxolitinib [Guide to Pharmacology:5688]
  CP-690550 = tofacitinib [Guide to Pharmacology:5677]
  ibrutinib = ibrutinib [Guide to Pharmacology:6912]
  JAK3:JAK3 inhibitors = complex of JAK3 inhibitors, JAK3
PMID: 21105711, 24417533, 32278797, 14593182, 29139090, 31918398, 32032529

Step 2: IL2RG binds JAK3
Inputs: JAK3 [cytosol] + Il2rg [plasma membrane]
Outputs: IL2RG:JAK3 [plasma membrane]
Inhibitors (-): JAK3:JAK3 inhibitors [cytosol]
Where:
  IL2RG:JAK3 = complex of JAK3, Il2rg
PMID: 7973659, 7973658, 11741532, 9553136, 9192665, 7514277
Leads to: step 4
Leads on, in another pathway, to: IL21:IL21R:JAK1 binds IL2RG:JAK3; IL15:IL15RA binds IL2RB:JAK1 and IL2RG:JAK3; IL4:IL4R:JAK2 binds IL2RG:JAK3; IL15 binds IL2RB:JAK1 and IL2RG:JAK3; Interleukin-2: IL2 receptor alpha:beta binds IL2 receptor gamma subunit; IL9 binds IL9R:JAK1 and IL2RG:JAK3

Step 3: IL7 binds IL7R:JAK1
Inputs: IL7R:JAK1 [plasma membrane] + IL7 [extracellular region]
Outputs: IL7:IL7R:JAK1 [plasma membrane]
Where:
  IL7R:JAK1 = complex of JAK1, IL7R
  IL7:IL7R:JAK1 = complex of IL7R:JAK1, IL7
PMID: 2324686, 2317865, 19141282
Leads to: step 4

Step 4: IL7:IL7R:JAK1 binds IL2RG:JAK3
Inputs: IL2RG:JAK3 + IL7:IL7R:JAK1
Outputs: IL7:IL7R:JAK1:IL2RG:JAK3
Compartment: plasma membrane
Where:
  IL7:IL7R:JAK1:IL2RG:JAK3 = complex of IL2RG:JAK3, IL7:IL7R:JAK1
PMID: 8128231, 8266077
Leads to: step 5

Step 5: JAK3 is phosphorylated after IL7:IL7R binding
Inputs: ATP [cytosol] + IL7:IL7R:JAK1:IL2RG:JAK3 [plasma membrane]
Outputs: ADP [cytosol] + IL7:IL7R:JAK1:IL2RG:p-JAK3 [plasma membrane]
Catalysed by: IL7:IL7R:JAK1:IL2RG:JAK3 [plasma membrane], transmembrane receptor protein kinase activity (EC 2.7.11)
Where:
  IL7:IL7R:JAK1:IL2RG:p-JAK3 = complex of IL7:IL7R:JAK1, IL2RG:p-JAK3
  IL2RG:p-JAK3 = complex of p-JAK3 (Jak3), Il2rg
  p-JAK3 (Jak3): with phosphorylated residue
PMID: 26974155, 10367898, 8552611, 15226449, 15996891, 7719938, 12010786

Step 6: IL7:p-Y449-IL7R:JAK1:IL2RG:p-JAK3 binds STAT5
Inputs: IL7:p-Y449-IL7R:JAK1:IL2RG:p-JAK3 [plasma membrane] + STAT5A,STAT5B [cytosol]
Outputs: IL7:p-Y449-IL7R:JAK1:IL2RG:p-JAK3:STAT5A,STAT5B [plasma membrane]
Where:
  IL7:p-Y449-IL7R:JAK1:IL2RG:p-JAK3 = complex of IL2RG:p-JAK3, IL7:p-Y449-IL7R:JAK1
  IL7:p-Y449-IL7R:JAK1 = complex of p-Y449-IL7R:JAK1, IL7
  p-Y449-IL7R:JAK1 = complex of JAK1, phospho-Il7r
  phospho-Il7r: with O4'-phospho-L-tyrosine at 449
  STAT5A,STAT5B = any of STAT5A, STAT5B
  IL7:p-Y449-IL7R:JAK1:IL2RG:p-JAK3:STAT5A,STAT5B = complex of IL7:p-Y449-IL7R:JAK1:IL2RG:p-JAK3, STAT5A,STAT5B
PMID: 9715265, 21716071, 7489741, 8631883, 8709637, 10851055, 19864382
Leads to: step 7

Step 7: IL7:p-Y449-IL7R:JAK1:IL2RG:p-JAK3:STAT5 phosphorylates STAT5
Inputs: ATP [cytosol] + IL7:p-Y449-IL7R:JAK1:IL2RG:p-JAK3:STAT5A,STAT5B [plasma membrane]
Outputs: ADP [cytosol] + IL7:p-Y449-IL7R:JAK1:IL2RG:p-JAK3:p-STAT5A,p-STAT5B [plasma membrane]
Catalysed by: IL7:p-Y449-IL7R:JAK1:IL2RG:p-JAK3:STAT5A,STAT5B [plasma membrane], protein tyrosine kinase activity (EC 2.7.10.2)
Where:
  IL7:p-Y449-IL7R:JAK1:IL2RG:p-JAK3:p-STAT5A,p-STAT5B = complex of IL7:p-Y449-IL7R:JAK1:IL2RG:p-JAK3, p-STAT5A, p-STAT5B
  p-STAT5A, p-STAT5B = any of phospho-Stat5a, phospho-Stat5b {O4'-phospho-L-tyrosine at 699}
  phospho-Stat5a: with O4'-phospho-L-tyrosine at 694
PMID: 9715265, 21716071, 7489741, 8631883, 8709637, 19864382, 10851055
Leads to: step 8

Step 8: p-STAT5A, p-STAT5B dissociate from IL7:p-Y449-IL7R:JAK1:IL2RG:p-JAK3:p-STAT5A,p-STAT5B
Inputs: IL7:p-Y449-IL7R:JAK1:IL2RG:p-JAK3:p-STAT5A,p-STAT5B [plasma membrane]
Outputs: IL7:p-Y449-IL7R:JAK1:IL2RG:p-JAK3 [plasma membrane] + p-STAT5A, p-STAT5B [cytosol]
PMID: 9715265, 21716071, 7489741, 8709637, 19864382

Step 9: TSLP:IL7R:CRLF2 phosphorylates STAT3
Inputs: ATP [cytosol] + IL7R:TSLP:CRLF2:STAT3 [plasma membrane]
Outputs: ADP [cytosol] + IL7R:TSLP:CRLF2:p-STAT3 [plasma membrane]
Catalysed by: IL7R:TSLP:CRLF2:STAT3 [plasma membrane], transmembrane receptor protein kinase activity (EC 2.7.11)
Where:
  IL7R:TSLP:CRLF2:STAT3 = complex of IL7R:TSLP:CRLF2, STAT3
  IL7R:TSLP:CRLF2 = complex of TSLP, CRLF2:IL7R
  CRLF2:IL7R = complex of Ghost homologue of CRLF2, IL7R
  IL7R:TSLP:CRLF2:p-STAT3 = complex of phospho-Stat3(2-770) {phosphorylated residue}, IL7R:TSLP:CRLF2
PMID: 11418668

Step 10: BRWD1 binds SMARCA4
Inputs: BRWD1(1-2320) + Smarca4(1-1647)
Outputs: BRWD1:SMARCA4
Compartment: nucleoplasm
Where:
  BRWD1:SMARCA4 = complex of BRWD1(1-2320), Smarca4(1-1647)
PMID: 25985234, 12889071, 26301565, 22427636

Step 11: IRS1/IRS2 binds IL7R complex
Inputs: IRS1,2 [cytosol] + IL7:p-Y449-IL7R:JAK1:p-FYN:IL2RG:JAK3:PI3K-regulatory subunits [plasma membrane]
Outputs: IL7:p-Y449-IL7R:JAK1:IL2RG:JAK3:PI3K-regulatory subunits:IRS1,IRS2 [plasma membrane]
Where:
  IRS1,2 = any of IRS2, IRS1
  IL7:p-Y449-IL7R:JAK1:p-FYN:IL2RG:JAK3:PI3K-regulatory subunits = complex of PI3K regulatory subunits, IL7:p-Y449-IL7R:JAK1:IL2RG:p-JAK3
  PI3K regulatory subunits = any of PIK3R1, PIK3R2, PIK3R3
  IL7:p-Y449-IL7R:JAK1:IL2RG:JAK3:PI3K-regulatory subunits:IRS1,IRS2 = complex of IRS1,2, IL7:p-Y449-IL7R:JAK1:p-FYN:IL2RG:JAK3:PI3K-regulatory subunits
PMID: 9233603

Step 12: BRWD1 binds AcK(9,14,18,79)-p(S10,T11)-histone H3
Inputs: BRWD1(1-2320) + AcK(9,14,18,79)-p(S10,T11)-histone H3
Outputs: BRWD1:AcK(9,14,18,79)-p(S10,T11)-histone H3
Compartment: nucleoplasm
Where:
  AcK(9,14,18,79)-p(S10,T11)-histone H3 = any of AcK9,14-p-S10-histone H3, AcK14,18,79-p-S10,T11-histone H3, AcK14,18,79-p-S10-histone H3, AcK14,18,79-p-T11-histone H3, AcK14,18-p-S10,T11-histone H3, AcK14,18-p-S10-histone H3, AcK14,18-p-T11-histone H3, AcK9,14,18,79-p-S10,T11-histone H3, AcK9,14,18-p-S10,T11-histone H3
  AcK9,14-p-S10-histone H3 = any of AcK9,14-p-S10-histone H3.1 (H3c1), phospho-H3c4 (H3c2) {N6-acetyl-L-lysine at 10, N6-acetyl-L-lysine at 15, O-phospho-L-serine at 11}
  AcK9,14-p-S10-histone H3.1 (H3c1): with N6-acetyl-L-lysine at 10, N6-acetyl-L-lysine at 15, O-phospho-L-serine at 11
  AcK14,18,79-p-S10,T11-histone H3 = any of phospho-H3c8 (H3c1) {N6-acetyl-L-lysine at 15, N6-acetyl-L-lysine at 19, N6-acetyl-L-lysine at 80, O-phospho-L-serine at 11, O-phospho-L-threonine at 12}, phospho-H3c4 (H3c2) {N6-acetyl-L-lysine at 15, N6-acetyl-L-lysine at 19, N6-acetyl-L-lysine at 80, O-phospho-L-serine at 11, O-phospho-L-threonine at 12}
  AcK14,18,79-p-S10-histone H3 = any of phospho-H3c8 (H3c1) {N6-acetyl-L-lysine at 15, N6-acetyl-L-lysine at 19, N6-acetyl-L-lysine at 80, O-phospho-L-serine at 11}, phospho-H3c4 (H3c2) {N6-acetyl-L-lysine at 15, N6-acetyl-L-lysine at 19, N6-acetyl-L-lysine at 80, O-phospho-L-serine at 11}
  AcK14,18,79-p-T11-histone H3 = any of phospho-H3c8 (H3c1) {N6-acetyl-L-lysine at 15, N6-acetyl-L-lysine at 19, N6-acetyl-L-lysine at 80, O-phospho-L-threonine at 12}, phospho-H3c4 (H3c2) {N6-acetyl-L-lysine at 15, N6-acetyl-L-lysine at 19, N6-acetyl-L-lysine at 80, O-phospho-L-threonine at 12}
  AcK14,18-p-S10,T11-histone H3 = any of phospho-H3c8 (H3c1) {N6-acetyl-L-lysine at 15, N6-acetyl-L-lysine at 19, O-phospho-L-serine at 11, O-phospho-L-threonine at 12}, phospho-H3c4 (H3c2) {N6-acetyl-L-lysine at 15, N6-acetyl-L-lysine at 19, O-phospho-L-serine at 11, O-phospho-L-threonine at 12}
  AcK14,18-p-S10-histone H3 = any of phospho-H3c8 (H3c1) {N6-acetyl-L-lysine at 15, N6-acetyl-L-lysine at 19, O-phospho-L-serine at 11}, phospho-H3c4 (H3c2) {N6-acetyl-L-lysine at 15, N6-acetyl-L-lysine at 19, O-phospho-L-serine at 11}
  AcK14,18-p-T11-histone H3 = any of phospho-H3c8 (H3c1) {N6-acetyl-L-lysine at 15, N6-acetyl-L-lysine at 19, O-phospho-L-threonine at 12}, phospho-H3c4 (H3c2) {N6-acetyl-L-lysine at 15, N6-acetyl-L-lysine at 19, O-phospho-L-threonine at 12}
  AcK9,14,18,79-p-S10,T11-histone H3 = any of phospho-H3c8 (H3c1) {N6-acetyl-L-lysine at 10, N6-acetyl-L-lysine at 15, N6-acetyl-L-lysine at 19, N6-acetyl-L-lysine at 80, O-phospho-L-serine at 11, O-phospho-L-threonine at 12}, phospho-H3c4 (H3c2) {N6-acetyl-L-lysine at 10, N6-acetyl-L-lysine at 15, N6-acetyl-L-lysine at 19, N6-acetyl-L-lysine at 80, O-phospho-L-serine at 11, O-phospho-L-threonine at 12}
  AcK9,14,18-p-S10,T11-histone H3 = any of phospho-H3c8 (H3c1) {N6-acetyl-L-lysine at 10, N6-acetyl-L-lysine at 15, N6-acetyl-L-lysine at 19, O-phospho-L-serine at 11, O-phospho-L-threonine at 12}, phospho-H3c4 (H3c2) {N6-acetyl-L-lysine at 10, N6-acetyl-L-lysine at 15, N6-acetyl-L-lysine at 19, O-phospho-L-serine at 11, O-phospho-L-threonine at 12}
  BRWD1:AcK(9,14,18,79)-p(S10,T11)-histone H3 = complex of BRWD1(1-2320), AcK(9,14,18,79)-p(S10,T11)-histone H3
PMID: 22464331, 26301565

Participating genes (18): Brwd1, H3c1, H3c2, Il2rg, Il7, Il7r, Irs1, Irs2, Jak1, Jak3, Pik3r1, Pik3r2, Pik3r3, Smarca4, Stat3, Stat5a, Stat5b, Tslp

These steps make up the pathway: Interleukin-7 signaling
Reactome R-MMU-1266695; GO: interleukin-7-mediated signaling pathway (GO:0038111)

Parent pathway: Signaling by Interleukins

PMID: 7489741, 10367898, 8709637, 16628013, 15226449, 19299724, 17325202, 8921960, 10899029, 11023514, 16492801, 7481769, 11207251, 15996891, 17768066, 15928203, 9590172, 17023582